Organism: Grifola frondosa. Proteins placed by automatic annotation (unreviewed entries).

Other members. Genes: Gk2 (A0H81_13139, A0A1C7LPT2)

Pathway: glycerol degradation via glycerol kinase pathway (polyol metabolism) in Grifola frondosa.
